# Hematopoietic cell lineage - Pteronotus mesoamericanus (Parnell's mustached bat)
KEGG pathway ppam04640
Organism: Pteronotus mesoamericanus (Parnell's mustached bat) (Eukaryotes > Animals > Mammals > Chiroptera)
The steps and any description are KEGG's general ones. This genome's genes are matched to them by orthology.
Class: Organismal Systems > Immune system

Blood-cell development progresses from a hematopoietic stem cell (HSC), which can undergo either self-renewal or differentiation into a multilineage committed progenitor cell: a common lymphoid progenitor (CLP) or a common myeloid progenitor (CMP). A CLP gives rise to the lymphoid lineage of white blood cells or leukocytes-the natural killer (NK) cells and the T and B lymphocytes. A CMP gives rise to the myeloid lineage, which comprises the rest of the leukocytes, the erythrocytes (red blood cells), and the megakaryocytes that produce platelets important in blood clotting. Cells undergoing these differentiation process express a stage- and lineage-specific set of surface markers. Therefore cellular stages are identified by the specific expression patterns of these genes.

## Genes
- DNTT (129077267): DNA nucleotidylexotransferase [K00977; EC 2.7.7.31]
- CD38 (129077688): ADP-ribosyl cyclase/cyclic ADP-ribose hydrolase 1 [K01242; EC 3.2.2.6, 2.4.99.20]
- MME (129075711): neprilysin [K01389; EC 3.4.24.11]
- TNF (129066972): tumor necrosis factor [K03156]
- CD55 (129062465): complement decay-accelerating factor isoform X1 [K04006]
- 129061627: CD59 glycoprotein-like [K04008]
- CD59 (129080476): CD59 glycoprotein [K04008]
- CR1 (129062463): complement receptor type 1 isoform X1 [K04011]
- 129062055: complement receptor type 2 [K04012]
- CR2 (129062464): LOW QUALITY PROTEIN: complement receptor type 2 [K04012]
- IL1A (129072125): interleukin-1 alpha [K04383]
- IL1R1 (129074255): interleukin-1 receptor type 1 isoform X1 [K04386]
- IL1R2 (129074243): interleukin-1 receptor type 2 [K04387]
- CD14 (129066417): monocyte differentiation antigen CD14 [K04391]
- IL1B (129072126): interleukin-1 beta [K04519]
- 129066330: interleukin-3-like [K04736]
- IL3RA (129079762): interleukin-3 receptor subunit alpha [K04737]
- IL6R (129062297): interleukin-6 receptor subunit alpha [K05055]
- IL11RA (129078194): interleukin-11 receptor subunit alpha [K05056]
- CSF3R (129069057): granulocyte colony-stimulating factor receptor isoform X1 [K05061]
- 129079763: granulocyte-macrophage colony-stimulating factor receptor alpha [K05066]
- 129079765: granulocyte-macrophage colony-stimulating factor receptor alpha [K05066]
- IL5RA (129087673): interleukin-5 receptor subunit alpha [K05067]
- IL2RA (129084544): interleukin-2 receptor subunit alpha [K05068]
- 129077993: interleukin 4 receptor [K05071]
- IL4R (129078096): interleukin-4 receptor subunit alpha [K05071]
- IL7R (129078988): interleukin-7 receptor subunit alpha [K05072]
- 129081287: interleukin 9 receptor [K05073]
- EPOR (129061374): erythropoietin receptor [K05079]
- CSF1R (129066552): macrophage colony-stimulating factor 1 receptor [K05090; EC 2.7.10.1]
- KIT (129077640): mast/stem cell growth factor receptor Kit isoform X1 [K05091; EC 2.7.10.1]
- FLT3 (129073410): receptor-type tyrosine-protein kinase FLT3 [K05092; EC 2.7.10.1]
- IL6 (129063428): interleukin-6 [K05405]
- IL11 (129082511): interleukin-11 [K05417]
- CSF3 (129087056): LOW QUALITY PROTEIN: granulocyte colony-stimulating factor [K05423]
- CSF2 (129066446): granulocyte-macrophage colony-stimulating factor [K05427]
- IL5 (129066443): interleukin-5 [K05428]
- IL4 (129066327): interleukin-4 [K05430]
- IL7 (129088356): interleukin-7 [K05431]
- EPO (129083454): erythropoietin [K05437]
- CSF1 (129063699): macrophage colony-stimulating factor 1 [K05453]
- FLT3LG (129082804): fms-related tyrosine kinase 3 ligand isoform X1 [K05454]
- KITLG (129075936): kit ligand isoform X1 [K05461]
- CD44 (129080465): CD44 antigen isoform X1 [K06256]
- CD36 (129063347): platelet glycoprotein 4 [K06259]
- GP5 (129079790): LOW QUALITY PROTEIN: platelet glycoprotein V [K06260]
- GP1BA (129072207): platelet glycoprotein Ib alpha chain [K06261]
- GP1BB (129086227): platelet glycoprotein Ib beta chain [K06262]
- GP9 (129081740): platelet glycoprotein IX [K06263]
- 129062461: T-cell surface glycoprotein CD1 [K06448]
- 129062467: T-cell surface glycoprotein CD1 [K06448]
- 129080417: T-cell surface glycoprotein CD1 [K06448]
- 129088157: T-cell surface glycoprotein CD1 [K06448]
- CD2 (129063655): T-cell surface antigen CD2 [K06449]
- 129086044: T-cell surface glycoprotein CD3 delta chain [K06450]
- 129086043: T-cell surface glycoprotein CD3 epsilon chain [K06451]
- 129085841: T-cell surface glycoprotein CD3 gamma chain [K06452]
- 129071444: T-cell surface glycoprotein CD4 [K06454]
- CD4 (129071445): LOW QUALITY PROTEIN: T-cell surface glycoprotein CD4 [K06454]
- CD5 (129062634): T-cell surface glycoprotein CD5 [K06455]
- CD8A (129072135): T-cell surface glycoprotein CD8 alpha chain [K06458]
- CD8B (129072134): T-cell surface glycoprotein CD8 beta chain [K06459]
- CD9 (129071417): CD9 antigen [K06460]
- ITGAM (129078002): integrin alpha-M [K06461]
- CD19 (129078086): LOW QUALITY PROTEIN: B-lymphocyte antigen CD19 [K06465]
- MS4A1 (129062620): B-lymphocyte antigen CD20 [K06466]
- CD22 (129083082): CD22 antigen [K06467]
- FCER2 (129064963): low affinity immunoglobulin epsilon Fc receptor [K06468]
- CD34 (129062371): CD34 antigen [K06474]
- CD37 (129082797): leukocyte antigen CD37 [K06475]
- ITGA2B (129086601): integrin alpha-IIb [K06476]
- ITGA1 (129071984): integrin alpha-1 [K06480]
- ITGA2 (129071985): integrin alpha-2 [K06481]
- ITGA3 (129080131): integrin alpha-3 isoform X1 [K06482]
- ITGA4 (129061652): integrin alpha-4 isoform X1 [K06483]
- ITGA5 (129084791): integrin alpha-5 [K06484]
- ITGA6 (129061843): integrin alpha-6 isoform X1 [K06485]
- ITGB3 (129071582): integrin beta-3 isoform X1 [K06493]
- FCGR1A (129063716): high affinity immunoglobulin gamma Fc receptor I [K06498]
- TFRC (129071803): transferrin receptor protein 1 [K06503]
- GYPA (129061088): glycophorin-A [K06575]
- 129066985: LOW QUALITY PROTEIN: HLA class II histocompatibility antigen, DQ beta 1 chain-like [K06752]
- 129066987: HLA class II histocompatibility antigen, DM beta chain isoform X1 [K06752]
- 129066989: HLA class II histocompatibility antigen, DM alpha chain [K06752]
- 129067350: HLA class II histocompatibility antigen, DR alpha chain [K06752]
- 129067351: DLA class II histocompatibility antigen, DR-1 beta chain [K06752]
- 129067352: SLA class II histocompatibility antigen, DQ haplotype D alpha chain-like [K06752]
- 129073401: LOW QUALITY PROTEIN: HLA class II histocompatibility antigen, DP beta 1 chain-like [K06752]
- THPO (129077169): thrombopoietin isoform X1 [K06854]
- 129064951: immunoglobulin heavy chain [K06856]
- ANPEP (129073905): aminopeptidase N [K11140; EC 3.4.11.2]
